Organism: Magnolia biondii
Source: MapMan bin assignment (PLAZA 5.0)

Genes assigned to this bin (3):
- MBI06_g11157_MAGBIO
- MBI06_g16014_MAGBIO
- MBI17_g12000_MAGBIO

MapMan bin: RNA biosynthesis > transcriptional regulation > transcription factor (HUA2)
Identifier: 15.5.47
Parent bin: RNA biosynthesis > transcriptional regulation
